# Protein homeostasis > proteolysis > protease inhibitor activities > Bowman-Birk protease inhibitor

Organism: Saccharum spontaneum
Source: MapMan bin assignment (PLAZA 5.0)

Genes assigned to this bin (9):
- Sspon.05G0025080-1B
- Sspon.01G0031420-2D
- Sspon.06G0027370-2C
- Sspon.01G0031420-1A
- Sspon.05G0025080-2D
- Sspon.06G0027370-1B
- Sspon.06G0027370-3D
- Sspon.06G0031390-1C
- Sspon.03G0028230-1B

Identifier: 19.4.6.3
Parent bin: Protein homeostasis > proteolysis > protease inhibitor activities
